Regulon: LOC104821316 targets
Species: Tarenaya hassleriana
Database: PlantRegMap
Product: two-component response regulator ARR11-like
Method: promoter scan with the factor's binding motif, no further support

Genes with the motif in their promoter (278):
LOC104798352, LOC104798395, LOC104798438, LOC104798709, LOC104798753, LOC104799045, LOC104799126, LOC104799213, LOC104799361, LOC104799500, LOC104799601, LOC104799718, LOC104799862, LOC104799898, LOC104800444, LOC104800633, LOC104800646, LOC104801108, LOC104801238, LOC104801249, LOC104801250, LOC104801278, LOC104801394, LOC104801534, LOC104801607,
LOC104802139, LOC104802652, LOC104802730, LOC104802752, LOC104802848, LOC104802925, LOC104802992, LOC104803035, LOC104803148, LOC104803200, LOC104803331, LOC104803561, LOC104803737, LOC104803771, LOC104803815, LOC104803902, LOC104804066, LOC104804164, LOC104804435, LOC104804587, LOC104804844, LOC104804965, LOC104805118, LOC104805243, LOC104805304,
LOC104805347, LOC104805436, LOC104805608, LOC104805624, LOC104805963, LOC104806031, LOC104806276, LOC104806303, LOC104806403, LOC104806586, LOC104806884, LOC104806975, LOC104807002, LOC104807006, LOC104807072, LOC104807091, LOC104807147, LOC104807160, LOC104807255, LOC104807468, LOC104807507, LOC104807546, LOC104807881, LOC104807882, LOC104807959,
LOC104807987, LOC104808051, LOC104808239, LOC104808380, LOC104808755, LOC104808822, LOC104808843, LOC104808944, LOC104808961, LOC104809102, LOC104809314, LOC104809529, LOC104809619, LOC104809675, LOC104809740, LOC104809747, LOC104809749, LOC104809954, LOC104810102, LOC104810203, LOC104810210, LOC104810316, LOC104810591, LOC104810592, LOC104810658,
LOC104810729, LOC104810731, LOC104810850, LOC104811050, LOC104811148, LOC104811193, LOC104811231, LOC104811347, LOC104811412, LOC104811548, LOC104811558, LOC104811678, LOC104811832, LOC104811833, LOC104811938, LOC104812035, LOC104812235, LOC104812377, LOC104812447, LOC104812499, LOC104812548, LOC104812551, LOC104812567, LOC104812707, LOC104812803,
LOC104812880, LOC104812906, LOC104812963, LOC104812967, LOC104813043, LOC104813109, LOC104813111, LOC104813269, LOC104813316, LOC104813713, LOC104813878, LOC104814062, LOC104814291, LOC104814358, LOC104814548, LOC104814575, LOC104814835, LOC104814971, LOC104815012, LOC104815054, LOC104815162, LOC104815393, LOC104815514, LOC104815796, LOC104816092,
LOC104816150, LOC104816174, LOC104816271, LOC104816469, LOC104816770, LOC104816789, LOC104816852, LOC104816945, LOC104816984, LOC104817031, LOC104817085, LOC104817428, LOC104817501, LOC104817512, LOC104817555, LOC104817556, LOC104817583, LOC104817764, LOC104817942, LOC104817976, LOC104818130, LOC104818376, LOC104818548, LOC104818574, LOC104818706,
LOC104818841, LOC104819038, LOC104819133, LOC104819176, LOC104819234, LOC104819302, LOC104819423, LOC104819526, LOC104819535, LOC104819550, LOC104819578, LOC104819620, LOC104819768, LOC104819839, LOC104819892, LOC104819969, LOC104820017, LOC104820116, LOC104820341, LOC104820589, LOC104820590, LOC104820621, LOC104820853, LOC104820884, LOC104821210,
LOC104821261, LOC104821334, LOC104821383, LOC104821487, LOC104821768, LOC104822141, LOC104822215, LOC104822256, LOC104822717, LOC104822756, LOC104822869, LOC104822905, LOC104822910, LOC104822914, LOC104822983, LOC104823095, LOC104823135, LOC104823291, LOC104823293, LOC104823360, LOC104823388, LOC104823737, LOC104823764, LOC104823775, LOC104823856,
LOC104823958, LOC104823962, LOC104824049, LOC104824076, LOC104824167, LOC104824238, LOC104824339, LOC104824409, LOC104824426, LOC104824427, LOC104824710, LOC104824741, LOC104824850, LOC104824881, LOC104824923, LOC104824938, LOC104824994, LOC104825173, LOC104825342, LOC104825478, LOC104825517, LOC104825570, LOC104825572, LOC104825595, LOC104825633,
LOC104825695, LOC104825860, LOC104826062, LOC104826081, LOC104826090, LOC104826214, LOC104826534, LOC104826754, LOC104826982, LOC104826989, LOC104827082, LOC104827144, LOC104827237, LOC104827240, LOC104827248, LOC104827387, LOC104827484, LOC104827527, LOC104827607, LOC104827682, LOC104827683, TRNAA-AGC, TRNAG-UCC, TRNAK-UUU, TRNAM-CAU,
TRNAR-ACG, TRNAR-UCU, TRNAV-CAC
